Gc
Organism: Mus musculus (translated from human by orthology)
Identifier: P21614
Protein name: Vitamin D-binding protein

Regulation collected from pathway and interaction resources:
- Tp53 (Cellular tumor antigen p53) induces transcription of Gc [ExTRI, TRRUST, DoRothEA confidence D; PMID 19244234, 8642300]
- Binding partners, no direction known: Acta1 [HINT, HPRD, Lit-BM-17, SPIKE; PMID 12048248, 12554937, 7703225, 12119014]; Cdc73 [HPRD, SPIKE; PMID 16169070]; Gc [HINT, HPRD; PMID 11799400, 12048248]; Lrif1 [HPRD, SPIKE; PMID 16169070]; Serf2 [HPRD, SPIKE; PMID 16169070, 16713569]